UMP biosynthesis via salvage pathway in Leptidea sinapis

Class: Pyrimidine metabolism. Proteins placed by automatic annotation (unreviewed entries).

Sub-pathway: UMP from uridine
Step 1 of 1: uridine/cytidine kinase (EC 2.7.1.48). Genes: LSINAPIS_LOCUS4887 (A0A5E4Q2F4), LSINAPIS_LOCUS7952 (A0A5E4QG39)
  uridine + ATP = UMP + ADP + H(+) [RHEA:16825]
  cytidine + ATP = CMP + ADP + H(+) [RHEA:24674]
Step 1 of 1: uridine/cytidine kinase (EC 2.7.1.48). Genes: LSINAPIS_LOCUS4887 (A0A5E4Q4G9)
  cytidine + ATP = CMP + ADP + H(+) [RHEA:24674]
  uridine + ATP = UMP + ADP + H(+) [RHEA:16825]
